One subsystem of EMBL GEMs Nitrospina gracilis 3 211, a genome-scale metabolic model of Nitrospina gracilis 3 211: 14 reactions and 11 genes.
The model file names no subsystems; reactions are grouped by the subsystem or pathway that their identifiers have in BiGG, VMH, KEGG or MetaCyc, so a group may be only a fragment of its pathway.

1. Sedoheptulose 1,7-bisphosphate D-glyceraldehyde-3-phosphate-lyase, EC 4.1.2.13
   Sedoheptulose 1,7-bisphosphate <-> Dihydroxyacetone phosphate + D-Erythrose 4-phosphate  (cytosol)

2. Transaldolase, EC 2.2.1.2
   Glyceraldehyde 3-phosphate + Sedoheptulose 7-phosphate <-> D-Erythrose 4-phosphate + D-Fructose 6-phosphate  (cytosol)
   Genes: WP_005010981.1

3. Transketolase, EC 2.2.1.1
   D-Erythrose 4-phosphate + D-Xylulose 5-phosphate <-> D-Fructose 6-phosphate + Glyceraldehyde 3-phosphate  (cytosol)
   Genes: WP_042251096.1 and WP_042251098.1

4. Transketolase, EC 2.2.1.1
   Alpha-D-Ribose 5-phosphate + D-Xylulose 5-phosphate <-> Glyceraldehyde 3-phosphate + Sedoheptulose 7-phosphate  (cytosol)
   Genes: WP_042251096.1 and WP_042251098.1

5. Glucose 6-phosphate dehydrogenase, EC 1.1.1.49
   D-Glucose 6-phosphate + Nicotinamide adenine dinucleotide phosphate <-> 6-phospho-D-glucono-1,5-lactone + H+ + Nicotinamide adenine dinucleotide phosphate - reduced  (cytosol)
   Genes: WP_005006942.1

6. 6-phosphogluconolactonase, EC 3.1.1.31
   6-phospho-D-glucono-1,5-lactone + H2O -> 6-Phospho-D-gluconate + H+  (cytosol)
   Genes: WP_084603871.1

7. 6-phosphogluconate dehydratase, EC 4.2.1.12
   6-Phospho-D-gluconate -> 2-Dehydro-3-deoxy-D-gluconate 6-phosphate + H2O  (cytosol)

8. 2-dehydro-3-deoxy-phosphogluconate aldolase, EC 4.1.2.55
   2-Dehydro-3-deoxy-D-gluconate 6-phosphate -> Glyceraldehyde 3-phosphate + Pyruvate  (cytosol)
   Genes: WP_005010536.1

9. Phosphogluconate dehydrogenase, EC 1.1.1.44
   6-Phospho-D-gluconate + Nicotinamide adenine dinucleotide phosphate -> CO2 + Nicotinamide adenine dinucleotide phosphate - reduced + D-Ribulose 5-phosphate  (cytosol)
   Genes: WP_005006943.1

10. Ribulose 5-phosphate 3-epimerase, EC 5.1.3.1
   D-Ribulose 5-phosphate <-> D-Xylulose 5-phosphate  (cytosol)
   Genes: WP_005009487.1

11. Ribose-5-phosphate isomerase, EC 5.3.1.6
   Alpha-D-Ribose 5-phosphate <-> D-Ribulose 5-phosphate  (cytosol)
   Genes: WP_005010322.1

12. Glucose 6 phosphate isomerase, EC 5.3.1.9
   D-Glucose 6-phosphate <-> Beta D glucose 6 phosphate  (cytosol)
   Genes: WP_005010985.1

13. Beta-D-Glucose-6-phosphate NADP+ 1-oxoreductase, EC 1.1.1.49
   Nicotinamide adenine dinucleotide phosphate + Beta D glucose 6 phosphate -> 6-phospho-D-glucono-1,5-lactone + H+ + Nicotinamide adenine dinucleotide phosphate - reduced  (cytosol)
   Genes: WP_005006942.1

14. Sedoheptulose-bisphosphatase, EC 3.1.3.37
   H2O + Sedoheptulose 1,7-bisphosphate -> Phosphate + Sedoheptulose 7-phosphate  (cytosol)
   Genes: WP_005010579.1

Subsystem: Pentose phosphate pathway